Gut microbiome atlas model msp_0599: Arginine and proline metabolism
Organism: unclassified Prevotella (metagenomic species pangenome msp_0599)
21 reactions.
The model file names no subsystems; reactions are grouped by the subsystem or pathway that their identifiers have in BiGG, VMH, KEGG or MetaCyc, so a group may be only a fragment of its pathway.

- L-Arginine + H+ -> CO2 + Agmatine in the cytosol. L-Arginine carboxy-lyase (EC 4.1.1.19), no gene assigned.
- H2O + Agmatine -> Urea + Putrescine in the cytosol. Agmatine amidinohydrolase (EC 3.5.3.11), no gene assigned.
- Acetyl-CoA + Putrescine -> CoA + H+ + N-Acetylputrescine in the cytosol. Acetyl-CoA:alkane-alpha,omega-diamine N-acetyltransferase (EC 2.3.1.57), no gene assigned.
- 2-Oxoglutarate + Putrescine <-> L-Glutamate + 4-Aminobutanal in the cytosol. putrescine:2-oxoglutarate aminotransferase (EC 2.6.1.29, 2.6.1.82), no gene assigned.
- ATP + L-Glutamate + H+ <-> ADP + L-Glutamyl 5-phosphate in the cytosol. ATP:L-glutamate 5-phosphotransferase (EC 2.7.2.11), no gene assigned.
- NADP + Phosphate + L-Glutamate5-semialdehyde <-> NADPH + L-Glutamyl 5-phosphate in the cytosol. L-Glutamate-5-semialdehyde:NADP+ 5-oxidoreductase (phosphorylationg) (EC 1.2.1.41), no gene assigned.
- 2-Oxoglutarate + N-Acetylornithine <-> L-Glutamate + 2-Acetamido-5-oxopentanoate in the cytosol. N2-Acetyl-L-ornithine:2-oxoglutarate aminotransferase (EC 2.6.1.11), no gene assigned.
- NADP + Phosphate + 2-Acetamido-5-oxopentanoate <-> NADPH + n-acetylglutamyl-phosphate in the cytosol. N-Acetyl-L-glutamate-5-semialdehyde:NADP+ 5-oxidoreductase (EC 1.2.1.38), no gene assigned.
- ATP + H+ + N-Acetyl-L-glutamate <-> ADP + n-acetylglutamyl-phosphate in the cytosol. ATP:N-acetyl-L-glutamate 5-phosphotransferase (EC 2.7.2.8), no gene assigned.
- H2O + NADP + 4-Aminobutanal -> NADPH + 2 H+ + GABA in the cytosol. 4-Aminobutyraldehyde:NAD+ oxidoreductase (EC 1.2.1.3), no gene assigned.
- H2O + NAD + 4-Aminobutanal -> NADH + 2 H+ + GABA in the cytosol. 4-aminobutanal:NAD+ 1-oxidoreductase (EC 1.2.1.19, 1.2.1.3), no gene assigned.
- H2O + Agmatine -> NH3 + N-Carbamoylputrescine in the cytosol. Agmatine iminohydrolase (EC 3.5.3.12), no gene assigned.
- H2O + 2 H+ + N-Carbamoylputrescine -> CO2 + NH3 + Putrescine in the cytosol. N-Carbamoylputrescine amidohydrolase (EC 3.5.1.53), no gene assigned.
- H2O + N-Acetylornithine -> Acetate + Ornithine in the cytosol. N2-Acetyl-L-ornithine amidohydrolase (EC 3.5.1.14, 3.5.1.16), no gene assigned.
- Ornithine -> NH3 + H+ + L-Proline in the cytosol. L-Ornithine ammonia-lyase(cyclizing) (EC 4.3.1.12), no gene assigned.
- NAD + L-Proline <-> NADH + H+ + 1-Pyrroline-5-carboxylate in the cytosol. L-Proline:NAD+ 5-oxidoreductase (EC 1.5.1.2), no gene assigned.
- NADP + L-Proline <-> NADPH + H+ + 1-Pyrroline-5-carboxylate in the cytosol. L-Proline:NADP+ 5-oxidoreductase (EC 1.5.1.2), no gene assigned.
- NAD + trans-4-Hydroxy-L-proline <-> NADH + H+ + 3-Hydroxy-L-1-pyrroline-5-carboxylate in the cytosol. trans-4-Hydroxy-L-proline:NAD+ 5-oxidoreductase (EC 1.5.1.2, 1.5.1.12), no gene assigned.
- NADP + trans-4-Hydroxy-L-proline <-> NADPH + H+ + 3-Hydroxy-L-1-pyrroline-5-carboxylate in the cytosol. trans-4-Hydroxy-L-proline:NADP+ 5-oxidoreductase (EC 1.5.1.2, 1.5.1.12), no gene assigned.
- H2O + NAD + N4-Acetylaminobutanal -> NADH + 2 H+ + 4-Acetamidobutanoate in the cytosol. N4-Acetylaminobutanal:NAD+ oxidoreductase (EC 1.2.1.3), no gene assigned.
- Carbamoylphosphate + N2-Succinyl-L-ornithine <-> Phosphate + N-Succinyl-L-citrulline in the cytosol. carbamoyl-phosphate:N2-succinyl-L-ornithine carbamoyltransferase (EC 2.1.3.11), no gene assigned.